EMBL GEMs Algoriphagus machipongonensis PR1: Histidine metabolism
Organism: Algoriphagus machipongonensis PR1
14 reactions and 17 genes.
The model file names no subsystems; reactions are grouped by the subsystem or pathway that their identifiers have in BiGG, VMH, KEGG or MetaCyc, so a group may be only a fragment of its pathway.

1. Phosphoribosylpyrophosphate synthetase (PRPPS), EC 2.7.6.1
   ATP + Alpha-D-Ribose 5-phosphate <=> AMP + H+ + 5-Phospho-alpha-D-ribose 1-diphosphate  (cytosol)
   Genes: WP_008199372.1

2. ATP phosphoribosyltransferase (ATPPRT), EC 2.4.2.17
   ATP + 5-Phospho-alpha-D-ribose 1-diphosphate => Diphosphate + 1-(5-Phosphoribosyl)-ATP  (cytosol)
   Genes: WP_008201231.1

3. Phosphoribosyl-ATP pyrophosphatase (PRATPP), EC 3.6.1.31
   H2O + 1-(5-Phosphoribosyl)-ATP => H+ + Diphosphate + 1-(5-Phosphoribosyl)-AMP  (cytosol)
   Genes: WP_008199448.1 or WP_008201232.1

4. Phosphoribosyl-AMP cyclohydrolase (PRAMPC), EC 3.5.4.19
   H2O + 1-(5-Phosphoribosyl)-AMP => 1-(5-Phosphoribosyl)-5-[(5-phosphoribosylamino)methylideneamino]imidazole-4-carboxamide  (cytosol)
   Genes: WP_008199448.1 or WP_008201232.1

5. 1-(5-phosphoribosyl)-5-[(5-phosphoribosylamino)methylideneamino)imidazole-4-carboxamide isomerase (PRMICI), EC 5.3.1.16
   1-(5-Phosphoribosyl)-5-[(5-phosphoribosylamino)methylideneamino]imidazole-4-carboxamide <=> 5-[(5-phospho-1-deoxyribulos-1-ylamino)methylideneamino]-1-(5-phosphoribosyl)imidazole-4-carboxamide  (cytosol)
   Genes: WP_008199444.1

6. Imidazole-glycerol-3-phosphate synthase (IG3PS), EC 4.1.3.-
   L-Glutamine + 5-[(5-phospho-1-deoxyribulos-1-ylamino)methylideneamino]-1-(5-phosphoribosyl)imidazole-4-carboxamide => 5-Amino-1-(5-Phospho-D-ribosyl)imidazole-4-carboxamide + D-erythro-1-(Imidazol-4-yl)glycerol 3-phosphate + L-Glutamate + H+  (cytosol)
   Genes: WP_008199443.1 or WP_008199446.1 or (WP_008199443.1 and WP_008199446.1)

7. Imidazoleglycerol-phosphate dehydratase (IGPDH), EC 4.2.1.19
   D-erythro-1-(Imidazol-4-yl)glycerol 3-phosphate => H2O + 3-(Imidazol-4-yl)-2-oxopropyl phosphate  (cytosol)
   Genes: WP_008201234.1

8. Histidinol-phosphate transaminase (HSTPT), EC 2.6.1.9
   L-Glutamate + 3-(Imidazol-4-yl)-2-oxopropyl phosphate => 2-Oxoglutarate + L-Histidinol phosphate  (cytosol)
   Genes: WP_008200240.1 or WP_008201233.1

9. Histidinol-phosphatase (HISTP), EC 3.1.3.15
   H2O + L-Histidinol phosphate => L-Histidinol + Phosphate  (cytosol)
   Genes: WP_008197626.1 or WP_008201234.1

10. Histidinol dehydrogenase (HISTD), EC 1.1.1.23
   H2O + L-Histidinol + 2 NAD+ => 3 H+ + L-Histidine + 2 NADH  (cytosol)
   Genes: WP_008201232.1

11. Histidase r (HISDr), EC 4.3.1.3
   L-Histidine => Ammonium + Urocanate  (cytosol)
   Genes: WP_008201850.1

12. Urocanase (URCN), EC 4.2.1.49
   H2O + Urocanate => 4-Imidazolone-5-propanoate  (cytosol)
   Genes: WP_008201852.1

13. Imidazolonepropionase (IZPN), EC 3.5.2.7
   H2O + 4-Imidazolone-5-propanoate => H+ + N-Formimidoyl-L-glutamate  (cytosol)
   Genes: WP_008201851.1 or WP_008202009.1 or WP_008202725.1

14. Formimidoylglutamase (FGLU), EC 3.5.3.8
   H+ + H2O + N-Formimidoyl-L-glutamate => L-Glutamate + Formamide  (cytosol)
   Genes: WP_008201853.1

Genes: WP_008201231.1, WP_008201853.1, WP_008201850.1, WP_008201232.1, WP_008197626.1, WP_008201234.1, WP_008200240.1, WP_008201233.1, WP_008199443.1, WP_008199446.1, WP_008201851.1, WP_008202009.1, WP_008202725.1, WP_008199448.1, WP_008199444.1, WP_008199372.1, WP_008201852.1